Pathway: Viral life cycle - HIV-1 - Mus caroli (Ryukyu mouse)
KEGG pathway mcal03250
Organism: Mus caroli (Ryukyu mouse) (Eukaryotes > Animals > Mammals > Rodents)
Projected from a reference pathway through KEGG orthologs, so not all of it need apply to this organism.
Class: Genetic Information Processing > Information processing in viruses

## Interactions and regulation (reference wiring, genes placed by orthology)
Key: -> activation, -| inhibition, => induced expression, =| repressed expression, --- binding, -+- dissociation, ..> indirect effect, -/- lost interaction, ... state change.
Hgs --- Tsg101
110306177 [PPIA] --- Tnpo3
Tnpo3 --- Cpsf7/Cpsf6
Cpsf7/Cpsf6 --- Tnpo3
Tnpo3 --- 110306177 [PPIA]
Ran/110288573 [RAN]/110292956 [RAN] --- Xpo1
Aff4 --- Cdk9; Ccnt2/Ccnt1; Ell3/Ell/Ell2; Mllt1/Mllt3
Cdk9 phosphorylates Nelfa group (Nelfa, Nelfb, Nelfcd, Nelfe) and Supt4h1/Supt5h

## Genes
Furin (110297474): furin isoform X1 [K01349; EC 3.4.21.75]
Cdk9 (110284491): cyclin-dependent kinase 9 [K02211; EC 2.7.11.22, 2.7.11.23]
110306177: peptidyl-prolyl cis-trans isomerase A [K03767; EC 5.2.1.8]
110302023: C-C chemokine receptor type 5 [K04180]
Cxcr4 (110299256): C-X-C chemokine receptor type 4 isoform X1 [K04189]
Ep300 (110310313): LOW QUALITY PROTEIN: histone acetyltransferase p300 [K04498; EC 2.3.1.48]
Crebbp (110311224): CREB-binding protein isoform X1 [K04498; EC 2.3.1.48]
Kat2a (110304328): histone acetyltransferase KAT2A isoform X1 [K06062; EC 2.3.1.48]
Kat2b (110312276): histone acetyltransferase KAT2B [K06062; EC 2.3.1.48]
Cd4 (110296921): T-cell surface glycoprotein CD4 [K06454]
Bst2 (110300249): bone marrow stromal antigen 2 [K06731]
110288573: GTP-binding nuclear protein Ran-like [K07936]
110292956: GTP-binding nuclear protein Ran-like [K07936]
Ran (110294655): GTP-binding nuclear protein Ran [K07936]
Pin1 (110301633): peptidyl-prolyl cis-trans isomerase NIMA-interacting 1 [K09578; EC 5.2.1.8]
Map1s (110299794): microtubule-associated protein 1S [K10429]
Map1b (110307649): microtubule-associated protein 1B [K10429]
Map1a (110311278): microtubule-associated protein 1A isoform X1 [K10429]
110289038: tripartite motif-containing protein 30A-like [K10648; EC 2.3.2.27]
110289082: tripartite motif-containing protein 30A [K10648; EC 2.3.2.27]
110298013: tripartite motif-containing protein 30A-like [K10648; EC 2.3.2.27]
Smarcb1 (110303003): SWI/SNF-related matrix-associated actin-dependent regulator of chromatin subfamily B member 1 isoform X1 [K11648]
110302686: LOW QUALITY PROTEIN: E3 SUMO-protein ligase RanBP2-like [K12172; EC 2.3.2.-]
Hgs (110304636): hepatocyte growth factor-regulated tyrosine kinase substrate isoform X1 [K12182]
Tsg101 (110297860): tumor susceptibility gene 101 protein isoform X1 [K12183]
Chmp4b (110290113): charged multivesicular body protein 4b [K12194]
Chmp6 (110305079): charged multivesicular body protein 6 isoform X2 [K12195]
Vps4b (110299445): vacuolar protein sorting-associated protein 4B [K12196]
Vps4a (110300585): vacuolar protein sorting-associated protein 4A [K12196]
Pdcd6ip (110302608): programmed cell death 6-interacting protein isoform X2 [K12200]
Xpo1 (110304602): exportin-1 isoform X1 [K14290]
Nup153 (110307891): nuclear pore complex protein Nup153 [K14296]
Cpsf7 (110285274): cleavage and polyadenylation specificity factor subunit 6/7 [K14398]
Cpsf6 (110303575): cleavage and polyadenylation specificity factor subunit 6/7 [K14398]
110311359: interferon-induced GTP-binding protein Mx2 [K14754]
110311566: interferon-induced GTP-binding protein Mx1 [K14754]
Supt4h1 (110305177): transcription elongation factor SPT4 [K15171]
Supt5h (110299510): transcription elongation factor SPT5 isoform X1 [K15172]
Nelfa (110294648): negative elongation factor A isoform X1 [K15179]
Nelfb (110290011): negative elongation factor B [K15180]
Nelfcd (110310614): negative elongation factor C/D [K15181]
Nelfe (110312391): negative elongation factor E [K15182]
Ell3 (110289390): RNA polymerase II elongation factor ELL3 isoform X1 [K15183]
Ell (110299841): RNA polymerase II elongation factor ELL [K15183]
Ell2 (110307941): RNA polymerase II elongation factor ELL2 [K15183]
Aff4 (110305894): AF4/FMR2 family member 4 isoform X1 [K15185]
Mllt1 (110284042): protein ENL isoform X1 [K15187]
Mllt3 (110292308): protein AF-9 isoform X1 [K15187]
Ccnt2 (110291570): cyclin-T2 isoform X1 [K15188]
Ccnt1 (110310385): cyclin-T1 isoform X1 [K15188]
Tnpo3 (110295575): transportin-3 [K15436]
Bicd1 (110296456): protein bicaudal D homolog 1 isoform X2 [K18739]
Bicd2 (110307872): protein bicaudal D homolog 2 isoform X1 [K18739]
110310320: C->U-editing enzyme APOBEC3 [K18750; EC 3.5.4.-]
Samhd1 (110289620): deoxynucleoside triphosphate triphosphohydrolase SAMHD1 isoform X1 [K22544; EC 3.1.5.-]
Psip1 (110292163): PC4 and SFRS1-interacting protein [K25057]
Serinc5 (110307996): serine incorporator 5 [K25655]
Serinc3 (110285242): serine incorporator 3 [K25661]
Fez1 (110301991): fasciculation and elongation protein zeta-1 isoform X2 [K25663]
Mdfic (110296149): MyoD family inhibitor domain-containing protein [K27688]
